Organism: Chitinophaga agrisoli. Proteins placed by automatic annotation (unreviewed entries).

Member: UDP-3-O-(3-hydroxymyristoyl)glucosamine N-acyltransferase (EC 2.3.1.191). Genes: lpxD (F0L74_06820, A0A5B2W1X3)
  a UDP-3-O-[(3R)-3-hydroxyacyl]-alpha-D-glucosamine + a (3R)-hydroxyacyl-[ACP] = a UDP-2-N,3-O-bis[(3R)-3-hydroxyacyl]-alpha-D-glucosamine + holo-[ACP] + H(+) [RHEA:53836]

Pathway: LPS lipid A biosynthesis (bacterial outer membrane biogenesis) in Chitinophaga agrisoli.
